Pyridoxal phosphate biosynthesis in Cellulosilyticum lentocellum DSM 5427

Genome GCF_000178835.2 (Clostridia); 5 of 8 orthologous groups present.

- PdxB, 4-phosphoerythronate dehydrogenase (COG1052; EC 1.1.1.290): CLOLE_RS07425 (WP_013656470.1, 319 aa), CLOLE_RS11205 (WP_013657227.1, 344 aa)
- dxs, Deoxyxylulose-5-phosphate synthase (COG1154; EC 2.2.1.7): CLOLE_RS08905 (WP_013656771.1, 620 aa)
- pdxK, Pyridoxal/pyridoxine/pyridoxamine kinase (COG2240; EC 2.7.1.35): CLOLE_RS19600 (WP_013658862.1, 276 aa)
- SNZ1, Pyridoxal 5'-phosphate synthase subunit PdxS (COG0214; EC 4.3.3.6): CLOLE_RS02625 (WP_013655519.1, 292 aa)
- SNZ2, Pyridoxal 5'-phosphate synthase subunit PdxT (glutamine amidotransferase) (COG0311; EC 4.3.3.6): CLOLE_RS02630 (WP_041712880.1, 189 aa)
Not found in this genome: pdxA (COG1995), pdxJ (COG0854), pdxH (COG0259)
